MapMan bin: Nutrient uptake > phosphorus assimilation > phosphate signalling > transcription factor (PHR1)
Species: Setaria viridis
Database: MapMan bin assignment (PLAZA 5.0)
Identifier: 25.3.1.1
Parent bin: Nutrient uptake > phosphorus assimilation > phosphate signalling

Genes assigned to this bin (2):
- LOC117844866 (protein PHOSPHATE STARVATION RESPONSE 2)
- LOC117838783 (protein PHOSPHATE STARVATION RESPONSE 1)
